# Enzyme classification > EC_4 lyases > EC_4.1 carbon-carbon lyase

Organism: Actinidia chinensis
Source: MapMan bin assignment (PLAZA 5.0)

Genes assigned to this bin (3):
- Actinidia05453
- Actinidia14469
- Actinidia23877

Identifier: 50.4.1
Parent bin: Enzyme classification > EC_4 lyases
